Fructose and mannose metabolism - Pectobacterium atrosepticum JG10-08
KEGG pathway patr00051
Organism: Pectobacterium atrosepticum JG10-08 (Prokaryotes > Bacteria > Enterobacteria > Pectobacterium)
The steps and any description are KEGG's general ones. This genome's genes are matched to them by orthology.
Class: Metabolism > Carbohydrate metabolism

[GDP-Man biosynthesis, Fru-6P => GDP-Man (module M01000, complete in this genome)]
1) D-Fructose 6-phosphate <=> D-Mannose 6-phosphate. D-Mannose 6-phosphate <=> D-Fructose 6-phosphate (R00772, EC 5.3.1.8). Catalysed by mannose-6-phosphate isomerase: EV46_10870.
2) D-Mannose 6-phosphate <=> D-Mannose 1-phosphate (R01818, EC 5.4.2.8). Catalysed by phosphomannomutase: EV46_07285.
3) D-Mannose 1-phosphate => GDP-mannose. GTP + D-Mannose 1-phosphate <=> Diphosphate + GDP-mannose (R00885, EC 2.7.7.13). Catalysed by mannose-1-phosphate guanylyltransferase: cpsB (EV46_07280).

[Further reactions]
* D-Fructose => D-Fructose 6-phosphate. ATP + D-Fructose <=> ADP + D-Fructose 6-phosphate (R00760, EC 2.7.1.4). Catalysed by fructokinase: EV46_01945, EV46_05580.
* D-Fructose 6-phosphate => D-Fructose 1,6-bisphosphate. ATP + D-Fructose 6-phosphate <=> ADP + D-Fructose 1,6-bisphosphate (R00756, EC 2.7.1.11). Catalysed by 6-phosphofructokinase 1: EV46_11320, EV46_21445.
* D-Fructose 1,6-bisphosphate => D-Fructose 6-phosphate. D-Fructose 1,6-bisphosphate + H2O <=> D-Fructose 6-phosphate + Orthophosphate (R00762, EC 3.1.3.11). Catalysed by fructose-1,6-bisphosphatase II: EV46_21325; fructose-1,6-bisphosphatase I: EV46_19265.
* D-Fructose 1,6-bisphosphate <=> D-Glyceraldehyde 3-phosphate. D-Fructose 1,6-bisphosphate <=> Glycerone phosphate + D-Glyceraldehyde 3-phosphate (R01068, EC 4.1.2.13). Catalysed by fructose-bisphosphate aldolase, class II: EV46_01810, EV46_01815, EV46_19180.
* D-Glyceraldehyde 3-phosphate <=> Glycerone phosphate (R01015, EC 5.3.1.1). Catalysed by triosephosphate isomerase (TIM): EV46_03985, EV46_21345.
* D-Fructose 1-phosphate <=> Glycerone phosphate + D-Glyceraldehyde (R02568, EC 4.1.2.13). Catalysed by fructose-bisphosphate aldolase, class II: EV46_01810, EV46_01815, EV46_19180.
* D-Fructose 1-phosphate => D-Fructose 1,6-bisphosphate. ATP + D-Fructose 1-phosphate <=> ADP + D-Fructose 1,6-bisphosphate (R13203, EC 2.7.1.56). Catalysed by 1-phosphofructokinase: fruK (EV46_13330).
* D-Fructose => D-Fructose 1-phosphate. Protein N(pi)-phospho-L-histidine + D-Fructose <=> Protein histidine + D-Fructose 1-phosphate (R03232, EC 2.7.1.202). Catalysed by fructose PTS system EIIA component: EV46_01830; fructose PTS system EIIB component: EV46_01825; fructose PTS system EIIBC or EIIC component: EV46_01820, EV46_13325.
* D-Mannose => D-Mannose 6-phosphate. Protein N(pi)-phospho-L-histidine + D-Mannose <=> Protein histidine + D-Mannose 6-phosphate (R02630, EC 2.7.1.191). Catalysed by mannose PTS system EIIAB component: EV46_11485; mannose PTS system EIIC component: EV46_11490; mannose PTS system EIID component: EV46_11495.
* 2-(alpha-D-Mannosyl)-3-phosphoglycerate => 2-O-(alpha-D-Mannosyl)-D-glycerate. 2-(alpha-D-Mannosyl)-3-phosphoglycerate + H2O <=> 2-O-(alpha-D-Mannosyl)-D-glycerate + Orthophosphate (R05790, EC 3.1.3.70). Catalysed by mannosyl-3-phosphoglycerate phosphatase: EV46_10795.
* L-Rhamnose <=> L-Rhamnulose (R02437, EC 5.3.1.14). Catalysed by L-rhamnose isomerase: EV46_02280.
* L-Rhamnulose => L-Rhamnulose 1-phosphate. ATP + L-Rhamnulose <=> ADP + L-Rhamnulose 1-phosphate (R03014, EC 2.7.1.5). Catalysed by rhamnulokinase: EV46_02285.
* L-Rhamnulose 1-phosphate => (S)-Lactaldehyde + Glycerone phosphate. L-Rhamnulose 1-phosphate <=> Glycerone phosphate + (S)-Lactaldehyde (R02263, EC 4.1.2.19). Catalysed by rhamnulose-1-phosphate aldolase: EV46_02275.
* alpha-D-Glucose <=> D-Fructose (R00878, EC 5.3.1.5). Catalysed by xylose isomerase: EV46_00500.
* D-Allose 6-phosphate <=> D-Allulose 6-phosphate (R09030, EC 5.3.1.6). Catalysed by ribose 5-phosphate isomerase B: EV46_03965.
* L-Fucose => L-Fucono-1,5-lactone. L-Fucose + NAD+ <=> L-Fucono-1,5-lactone + NADH + H+ (R08926, EC 1.1.1.122). Catalysed by D-threo-aldose 1-dehydrogenase: EV46_01375.
* D-Mannitol 1-phosphate <=> D-Fructose 6-phosphate. D-Mannitol 1-phosphate + NAD+ <=> D-Fructose 6-phosphate + NADH + H+ (R00758, EC 1.1.1.17). Catalysed by mannitol-1-phosphate 5-dehydrogenase: EV46_00455.
* D-Mannitol 1-phosphate <=> Mannitol. D-Mannitol 1-phosphate + H2O <=> Mannitol + Orthophosphate (R02167, EC 3.1.3.22). Catalysed by mannitol-1-/sugar-/sorbitol-6-phosphatase: EV46_15000; mannitol-1-/sugar-/sorbitol-6-/2-deoxyglucose-6-phosphatase: EV46_11550.
* Mannitol => D-Mannitol 1-phosphate. Protein N(pi)-phospho-L-histidine + Mannitol <=> Protein histidine + D-Mannitol 1-phosphate (R02704, EC 2.7.1.197). Catalysed by mannitol PTS system EIICBA or EIICB component: EV46_00450.

[Modules complete in this genome]
* GDP-Man biosynthesis, Fru-6P => GDP-Man (M01000)
